Methane metabolism - Microbulbifer hydrolyticus
KEGG pathway mhyd00680
Organism: Microbulbifer hydrolyticus (Prokaryotes > Bacteria > other Gammaproteobacteria > Microbulbifer)
Genes are placed on KEGG's reference pathway by orthology. The organism may not use every step.
Class: Metabolism > Energy metabolism

Methane is metabolized principally by methanotrophs and methanogens in the global carbon cycle. Methanotrophs consume methane as the only source of carbon, while methanogens produce methane as a metabolic byproduct. Methylotrophs, which are microorganisms that can obtain energy for growth by oxidizing one-carbon compounds, such as methanol and methane, are situated between methanotrophs and methanogens. Methanogens can obtain energy for growth by converting a limited number of substrates to methane under anaerobic conditions. Three types of methanogenic pathways are known: CO2 to methane, methanol to methane, and acetate to methane. Methanogens use 2-mercaptoethanesulfonate (CoM; coenzyme M) as the terminal methyl carrier in methanogenesis and have four enzymes for CoM biosynthesis. Coenzyme B-Coenzyme M heterodisulfide reductase (Hdr), requiring for the final reaction steps of methanogenic pathway, is divided into two types: cytoplasmic HdrABC in most methanogens and membrane-bound HdrED in Methanosarcina species. In methanotrophs and methyltrophs methane is oxidized to form formaldehyde, which is at the diverging point for further oxidation to CO2 for energy source and assimilation for biosynthesis. There are three pathways that convert formaldehyde to C2 or C3 compounds: serine pathway, ribulose monophosphate pathway, and xylulose monophosphate pathway. The first two pathways are found in prokaryotes and the third is found in yeast. As a special case of methylotrophs, various amines can be used as carbon sources in trimethylamine metabolism.

## Serine biosynthesis, glycerate-3P => serine (module M00020, complete in this genome)
Step 1: 3-Phospho-D-glycerate => 3-Phosphonooxypyruvate. 3-Phospho-D-glycerate + NAD+ <=> 3-Phosphonooxypyruvate + NADH + H+ (R01513, EC 1.1.1.95). Catalysed by D-3-phosphoglycerate dehydrogenase / 2-oxoglutarate reductase: serA (GTQ55_02560).
Step 2: 3-Phosphonooxypyruvate => O-Phospho-L-serine. O-Phospho-L-serine + 2-Oxoglutarate <=> 3-Phosphonooxypyruvate + L-Glutamate (R04173, EC 2.6.1.52). Catalysed by phosphoserine aminotransferase: serC (GTQ55_10765).
Step 3: O-Phospho-L-serine => L-Serine. O-Phospho-L-serine + H2O <=> L-Serine + Orthophosphate (R00582, EC 3.1.3.3). Catalysed by phosphoserine phosphatase: serB (GTQ55_01985).

## Formaldehyde assimilation, serine pathway (module M00346, partly present)
Step 1: Glycine => L-Serine. 5,10-Methylenetetrahydrofolate + Glycine + H2O <=> Tetrahydrofolate + L-Serine (R00945, EC 2.1.2.1). Catalysed by glycine hydroxymethyltransferase: GTQ55_03525.
Step 2: L-Serine => Hydroxypyruvate. Reaction R00588. No gene is listed for this step.
Step 3: Hydroxypyruvate => D-Glycerate. D-Glycerate + NAD+ <=> Hydroxypyruvate + NADH + H+ (R01388, EC 1.1.1.29). Catalysed by glycerate dehydrogenase: GTQ55_04625.
Step 4: D-Glycerate => 2-Phospho-D-glycerate. D-Glycerate + ATP <=> 2-Phospho-D-glycerate + ADP (R08572, EC 2.7.1.165). Catalysed by glycerate 2-kinase: GTQ55_14230.
Step 5: 2-Phospho-D-glycerate <=> Phosphoenolpyruvate. 2-Phospho-D-glycerate <=> Phosphoenolpyruvate + H2O (R00658, EC 4.2.1.11). Catalysed by enolase 1/2/3: GTQ55_06895.
Step 6: Phosphoenolpyruvate => Oxaloacetate. Orthophosphate + Oxaloacetate <=> H2O + Phosphoenolpyruvate + CO2 (R00345, EC 4.1.1.31). Catalysed by phosphoenolpyruvate carboxylase: GTQ55_00945.
Step 7: Oxaloacetate => (S)-Malate. (S)-Malate + NAD+ <=> Oxaloacetate + NADH + H+ (R00342, EC 1.1.1.37). Catalysed by malate dehydrogenase: GTQ55_09365.
Step 8: (S)-Malate => L-Malyl-CoA. Reaction R01256. No gene is listed for this step.
Step 9: L-Malyl-CoA => Glyoxylate. Reaction R00473. No gene is listed for this step.
Step 10: Glyoxylate => Glycine. Reaction R00588. No gene is listed for this step.

## Formaldehyde assimilation, ribulose monophosphate pathway (module M00345, partly present)
Step 1: D-Ribulose 5-phosphate + Formaldehyde => D-arabino-Hex-3-ulose 6-phosphate. Reaction R05338. No gene is listed for this step.
Step 2: D-arabino-Hex-3-ulose 6-phosphate => D-Fructose 6-phosphate. Reaction R05339. No gene is listed for this step.
Step 3: D-Fructose 6-phosphate => D-Fructose 1,6-bisphosphate. ATP + D-Fructose 6-phosphate <=> ADP + D-Fructose 1,6-bisphosphate (R00756, EC 2.7.1.11). Catalysed by 6-phosphofructokinase 2: GTQ55_09040; ATP-dependent phosphofructokinase / diphosphate-dependent phosphofructokinase: GTQ55_13365.
Step 4: D-Fructose 1,6-bisphosphate <=> D-Glyceraldehyde 3-phosphate. D-Fructose 1,6-bisphosphate <=> Glycerone phosphate + D-Glyceraldehyde 3-phosphate (R01068, EC 4.1.2.13). Catalysed by fructose-bisphosphate aldolase, class II: GTQ55_02545.

## Further reactions
- Acetate <=> Acetyl phosphate. ATP + Acetate <=> ADP + Acetyl phosphate (R00315, EC 2.7.2.1). Catalysed by acetate kinase: GTQ55_09245.
- Acetyl phosphate <=> Acetyl-CoA. Acetyl-CoA + Orthophosphate <=> CoA + Acetyl phosphate (R00230, EC 2.3.1.8). Catalysed by phosphate acetyltransferase: GTQ55_09250.
- Acetate <=> Acetyl-CoA. ATP + Acetate + CoA <=> AMP + Diphosphate + Acetyl-CoA (R00235, EC 6.2.1.1). Catalysed by acetyl-CoA synthetase: acs (GTQ55_02155), acs (GTQ55_05215).
- (2R)-3-Sulfolactate => 3-Sulfopyruvate. (2R)-3-Sulfolactate + NAD+ <=> 3-Sulfopyruvate + NADH + H+ (R07136, EC 1.1.1.37). Catalysed by malate dehydrogenase: GTQ55_09365.
- L-Serine => 5,10-Methylenetetrahydromethanopterin. L-Serine + 5,6,7,8-Tetrahydromethanopterin <=> 5,10-Methylenetetrahydromethanopterin + Glycine + H2O (R09099, EC 2.1.2.1). Catalysed by glycine hydroxymethyltransferase: GTQ55_03525.
- 2-Phospho-D-glycerate <=> 3-Phospho-D-glycerate (R01518, EC 5.4.2.12). Catalysed by 2,3-bisphosphoglycerate-independent phosphoglycerate mutase: GTQ55_01540.
- Pyruvate => Phosphoenolpyruvate. ATP + Pyruvate + H2O <=> AMP + Phosphoenolpyruvate + Orthophosphate (R00199, EC 2.7.9.2). Catalysed by pyruvate, water dikinase: ppsA (GTQ55_09025), ppsA (GTQ55_09280).
- S-(Hydroxymethyl)glutathione => S-Formylglutathione. S-(Hydroxymethyl)glutathione + NAD+ <=> S-Formylglutathione + NADH + H+ (R06983, EC 1.1.1.284). Catalysed by S-(hydroxymethyl)glutathione dehydrogenase / alcohol dehydrogenase: GTQ55_03805.
- S-Formylglutathione => Formate. S-Formylglutathione + H2O <=> Formate + Glutathione (R00527, EC 3.1.2.12). Catalysed by S-formylglutathione hydrolase: fghA (GTQ55_03810).

## Compounds on the reference map, across all species
CO2; Pyruvate; Acetyl-CoA; Acetate; Oxaloacetate; Glycine; Glyoxylate; Formate; L-Serine; Formaldehyde; Phosphoenolpyruvate; L-Tyrosine; D-Fructose 6-phosphate; Tetrahydrofolate; Glycerone phosphate; D-Glyceraldehyde 3-phosphate; Methanol; 5,10-Methylenetetrahydrofolate; (S)-Malate; Hydroxypyruvate; Glycerone; 3-Phospho-D-glycerate; D-Ribulose 5-phosphate; Methylamine; Acetyl phosphate; D-Xylulose 5-phosphate; CO; D-Glycerate; 2-Oxoadipate; D-Fructose 1,6-bisphosphate; Tyramine; Dimethylamine; Trimethylamine; Sulfoacetaldehyde; 2-Phospho-D-glycerate; Methanofuran; Coenzyme F420; Formylmethanofuran; O-Phospho-L-serine; S-Formylglutathione; N-Methyl-L-glutamate; Reduced coenzyme F420; Trimethylamine N-oxide; 5,6,7,8-Tetrahydromethanopterin; 5-Formyl-5,6,7,8-tetrahydromethanopterin; Methane; 3-Phosphonooxypyruvate; Coenzyme M; 2-(Methylthio)ethanesulfonate; 5,10-Methenyltetrahydromethanopterin; L-Malyl-CoA; 5,10-Methylenetetrahydromethanopterin; 5-Methyl-5,6,7,8-tetrahydromethanopterin; Coenzyme B; 5-Amino-6-(1-D-ribitylamino)uracil; Coenzyme M 7-mercaptoheptanoylthreonine-phosphate heterodisulfide; 3-Sulfopyruvate; D-arabino-Hex-3-ulose 6-phosphate; (2R)-O-Phospho-3-sulfolactate; (2R)-3-Sulfolactate; S-(Hydroxymethyl)glutathione; (R)-(Homo)2-citrate; 2-Oxopimelate; 2-Oxosuberate; 7-Oxoheptanoic acid; 7-Mercaptoheptanoic acid; 7-Mercaptoheptanoylthreonine; (-)-threo-Iso(homo)2-citrate; (R)-(Homo)3-citrate; (-)-threo-Iso(homo)3-citrate; 5-Methyl-H4SPT; Tetrahydrosarcinapterin; Coenzyme F420-3; Coenzyme F420-1; Coenzyme F420-0; 7,8-Didemethyl-8-hydroxy-5-deazariboflavin; (2S)-Lactyl-2-diphospho-5'-guanosine; (2S)-2-Phospholactate; cis-(Homo)2-aconitate; cis-(Homo)3-aconitate; gamma-Glutamyltyramine; (5-Formylfuran-3-yl)methyl phosphate; [5-(Aminomethyl)furan-3-yl]methyl phosphate; [5-(Aminomethyl)furan-3-yl]methyl diphosphate; (4-{4-[2-(gamma-L-Glutamylamino)ethyl]phenoxymethyl}furan-2-yl)methanamine; 5-Amino-5-(4-hydroxybenzyl)-6-(D-ribitylimino)-5,6-dihydrouracil; Dehydro coenzyme F420-0; Enolpyruvoyl-2-diphospho-5'-guanosine

## Modules complete in this genome
- Serine biosynthesis, glycerate-3P => serine (M00020)

## Related pathways
- Glycolysis / Gluconeogenesis; Pentose phosphate pathway; Glycine, serine and threonine metabolism; Lysine biosynthesis; Glyoxylate and dicarboxylate metabolism; Other carbon fixation pathways; Riboflavin metabolism; Folate biosynthesis; Nitrogen metabolism; Sulfur metabolism
